Thiamine diphosphate biosynthesis in Turicimonas muris

Class: Cofactor biosynthesis. Proteins placed by automatic annotation (unreviewed entries).

Sub-pathway: 4-methyl-5-(2-phosphoethyl)-thiazole from 5-(2-hydroxyethyl)-4-methylthiazole
Step 1 of 1: hydroxyethylthiazole kinase (EC 2.7.1.50). Genes: thiM (ADH67_01305, A0A227KR32)
  5-(2-hydroxyethyl)-4-methylthiazole + ATP = 4-methyl-5-(2-phosphooxyethyl)-thiazole + ADP + H(+) [RHEA:24212]

Sub-pathway: thiamine phosphate from 4-amino-2-methyl-5-diphosphomethylpyrimidine and 4-methyl-5-(2-phosphoethyl)-thiazole
Step 1 of 1: thiamine phosphate synthase (EC 2.5.1.3). Genes: thiE (ADH67_01300, A0A227KRA6)
  2-[(2R,5Z)-2-carboxy-4-methylthiazol-5(2H)-ylidene]ethyl phosphate + 4-amino-2-methyl-5-(diphosphooxymethyl)pyrimidine + 2 H(+) = thiamine phosphate + CO2 + diphosphate [RHEA:47844]
  4-methyl-5-(2-phosphooxyethyl)-thiazole + 4-amino-2-methyl-5-(diphosphooxymethyl)pyrimidine + H(+) = thiamine phosphate + diphosphate [RHEA:22328]
  2-(2-carboxy-4-methylthiazol-5-yl)ethyl phosphate + 4-amino-2-methyl-5-(diphosphooxymethyl)pyrimidine + 2 H(+) = thiamine phosphate + CO2 + diphosphate [RHEA:47848]

Sub-pathway: thiamine diphosphate from thiamine phosphate
Step 1 of 1: thiamine-phosphate kinase (EC 2.7.4.16). Genes: thiL (ADH67_08080, A0A227KIU3)
  thiamine phosphate + ATP = thiamine diphosphate + ADP [RHEA:15913]

Not placed at a step:
Other members. Genes: ADH67_10700 (A0A227KE53)
